Organism: Magnolia biondii
Source: MapMan bin assignment (PLAZA 5.0)

Genes assigned to this bin (4):
MBI04_g34408_MAGBIO, MBI06_g04402_MAGBIO, MBI07_g01330_MAGBIO, MBI16_g26740_MAGBIO

MapMan bin: Phytohormone action > signalling peptides > NCRP (non-cysteine-rich-peptide) category > IDL-peptide activity > IDA/IDL-peptide receptor (HAESA)
Identifier: 11.10.1.5.2
Parent bin: Phytohormone action > signalling peptides > NCRP (non-cysteine-rich-peptide) category > IDL-peptide activity
